Organism: Amborella trichopoda
Source: MapMan bin assignment (PLAZA 5.0)

Genes assigned to this bin (1):
- ATR0681G078

MapMan bin: Protein homeostasis > protein quality control > ER Quality Control (ERQC) machinery > BiP chaperone system > co-chaperone (ERdj3a)
Identifier: 19.1.1.2.2
Parent bin: Protein homeostasis > protein quality control > ER Quality Control (ERQC) machinery > BiP chaperone system
